One carbon pool by folate - Acidaminobacterium chupaoyuni
KEGG pathway achy00670
Organism: Acidaminobacterium chupaoyuni (Prokaryotes > Bacteria > Clostridia > Acidaminobacterium)
The steps and any description are KEGG's general ones. This genome's genes are matched to them by orthology.
Only part of this genome's gene assignments is listed here.
Class: Metabolism > Metabolism of cofactors and vitamins

## Reactions
  L-Methionine => S-Adenosyl-L-methionine. Orthophosphate + Diphosphate + S-Adenosyl-L-methionine <=> ATP + L-Methionine + H2O (R00177, EC 2.5.1.6). Catalysed by S-adenosylmethionine synthetase: metK (ACJA3I_07680).
  Tetrahydrofolate <=> 5,10-Methylenetetrahydrofolate. [Protein]-S8-aminomethyldihydrolipoyllysine + Tetrahydrofolate <=> Dihydrolipoylprotein + 5,10-Methylenetetrahydrofolate + Ammonia (R04125, EC 2.1.2.10). Catalysed by glycine cleavage system T protein (aminomethyltransferase): gcvT (ACJA3I_02365).
  5,10-Methenyltetrahydrofolate => Folinic acid. Folinic acid <=> 5,10-Methenyltetrahydrofolate + H2O (R02300, EC 2.1.2.10). Catalysed by glycine cleavage system T protein (aminomethyltransferase): gcvT.
